Chorismate biosynthesis in Sphingomonas endophytica

Class: Metabolic intermediate biosynthesis. Proteins placed by automatic annotation (unreviewed entries).

Sub-pathway: chorismate from D-erythrose 4-phosphate and phosphoenolpyruvate
Step 3 of 7: 3-dehydroquinate dehydratase (EC 4.2.1.10). Genes: aroQ (NS334_14105, A0A147HXJ4)
  3-dehydroquinate = 3-dehydroshikimate + H2O [RHEA:21096]
Step 4 of 7: shikimate dehydrogenase (NADP(+)) (EC 1.1.1.25). Genes: aroE (NS334_03090, A0A147I892)
  shikimate + NADP(+) = 3-dehydroshikimate + NADPH + H(+) [RHEA:17737]
Step 6 of 7: 3-phosphoshikimate 1-carboxyvinyltransferase (EC 2.5.1.19). Genes: aroA (NS334_03900, A0A147I7P5)
  3-phosphoshikimate + phosphoenolpyruvate = 5-O-(1-carboxyvinyl)-3-phosphoshikimate + phosphate [RHEA:21256]
Step 7 of 7: chorismate synthase (EC 4.2.3.5). Genes: aroC (NS334_05995, A0A147I5T9)
  5-O-(1-carboxyvinyl)-3-phosphoshikimate = chorismate + phosphate [RHEA:21020]
